Peptidoglycan biosynthesis in Fructilactobacillus sanfranciscensis TMW 1.1304

Class: Cell wall biogenesis. Proteins placed by automatic annotation (unreviewed entries).

Member: D-alanine--D-alanine ligase (EC 6.3.2.4). Genes: ddl (LSA_09330, G2KWD9)
  2 D-alanine + ATP = D-alanyl-D-alanine + ADP + phosphate + H(+) [RHEA:11224]
Member: UDP-N-acetylmuramate dehydrogenase (EC 1.3.1.98). Genes: murB (LSA_05420, G2KVG6)
  UDP-N-acetyl-alpha-D-muramate + NADP(+) = UDP-N-acetyl-3-O-(1-carboxyvinyl)-alpha-D-glucosamine + NADPH + H(+) [RHEA:12248]
Member: glutamate racemase (EC 5.1.1.3). Genes: murI (LSA_08930, G2KVQ0)
  L-glutamate = D-glutamate [RHEA:12813]
Member: UDP-N-acetylmuramoyl-L-alanine--D-glutamate ligase (EC 6.3.2.9). Genes: murD (LSA_10130, G2KUF8)
  UDP-N-acetyl-alpha-D-muramoyl-L-alanine + D-glutamate + ATP = UDP-N-acetyl-alpha-D-muramoyl-L-alanyl-D-glutamate + ADP + phosphate + H(+) [RHEA:16429]
Member: UDP-N-acetylglucosamine 1-carboxyvinyltransferase (EC 2.5.1.7). Genes: murA2 (LSA_04110, G2KU44), murA1 (LSA_09370, G2KWE3)
  phosphoenolpyruvate + UDP-N-acetyl-alpha-D-glucosamine = UDP-N-acetyl-3-O-(1-carboxyvinyl)-alpha-D-glucosamine + phosphate [RHEA:18681]
Member: phospho-N-acetylmuramoyl-pentapeptide-transferase (EC 2.7.8.13). Genes: mraY (LSA_10140, G2KUF9)
  UDP-N-acetyl-alpha-D-muramoyl-L-alanyl-gamma-D-glutamyl-L-lysyl-D-alanyl-D-alanine + di-trans,octa-cis-undecaprenyl phosphate = Mur2Ac(oyl-L-Ala-gamma-D-Glu-L-Lys-D-Ala-D-Ala)-di-trans,octa-cis-undecaprenyl diphosphate + UMP [RHEA:21920]
Member: undecaprenyldiphospho-muramoylpentapeptide beta-N-acetylglucosaminyltransferase (EC 2.4.1.227). Genes: murG (LSA_10120, G2KUF7)
  Mur2Ac(oyl-L-Ala-gamma-D-Glu-L-Lys-D-Ala-D-Ala)-di-trans,octa-cis-undecaprenyl diphosphate + UDP-N-acetyl-alpha-D-glucosamine = beta-D-GlcNAc-(1->4)-Mur2Ac(oyl-L-Ala-gamma-D-Glu-L-Lys-D-Ala-D-Ala)-di-trans,octa-cis-undecaprenyl diphosphate + UDP + H(+) [RHEA:23192]
Member: UDP-N-acetylmuramate--L-alanine ligase (EC 6.3.2.8). Genes: murC (LSA_06110, G2KW58)
  UDP-N-acetyl-alpha-D-muramate + L-alanine + ATP = UDP-N-acetyl-alpha-D-muramoyl-L-alanine + ADP + phosphate + H(+) [RHEA:23372]
Member: UDP-N-acetylmuramoyl-tripeptide--D-alanyl-D-alanine ligase (EC 6.3.2.10). Genes: murF (LSA_04190, G2KU52)
  D-alanyl-D-alanine + UDP-N-acetyl-alpha-D-muramoyl-L-alanyl-gamma-D-glutamyl-meso-2,6-diaminopimelate + ATP = UDP-N-acetyl-alpha-D-muramoyl-L-alanyl-gamma-D-glutamyl-meso-2,6-diaminopimeloyl-D-alanyl-D-alanine + ADP + phosphate + H(+) [RHEA:28374]
  UDP-N-acetyl-alpha-D-muramoyl-L-alanyl-gamma-D-glutamyl-L-lysine + D-alanyl-D-alanine + ATP = UDP-N-acetyl-alpha-D-muramoyl-L-alanyl-gamma-D-glutamyl-L-lysyl-D-alanyl-D-alanine + ADP + phosphate + H(+) [RHEA:16085]
Member: lipid II isoglutaminyl synthase (glutamine-hydrolyzing) (EC 6.3.5.13); glutaminase (EC 3.5.1.2). Genes: gatD (LSA_09540, G2KWG0)
  beta-D-GlcNAc-(1->4)-Mur2Ac(oyl-L-Ala-gamma-D-Glu-L-Lys-D-Ala-D-Ala)-di-trans,octa-cis-undecaprenyl diphosphate + L-glutamine + ATP + H2O = beta-D-GlcNAc-(1->4)-Mur2Ac(oyl-L-Ala-D-isoglutaminyl-L-Lys-D-Ala-D-Ala)-di-trans,octa-cis-undecaprenyl diphosphate + L-glutamate + ADP + phosphate + H(+) [RHEA:57928]
  L-glutamine + H2O = L-glutamate + NH4(+) [RHEA:15889]
Member: lipid II isoglutaminyl synthase (glutamine-hydrolyzing) (EC 6.3.5.13). Genes: murT (LSA_09530, G2KWF9)
  beta-D-GlcNAc-(1->4)-Mur2Ac(oyl-L-Ala-gamma-D-Glu-L-Lys-D-Ala-D-Ala)-di-trans,octa-cis-undecaprenyl diphosphate + L-glutamine + ATP + H2O = beta-D-GlcNAc-(1->4)-Mur2Ac(oyl-L-Ala-D-isoglutaminyl-L-Lys-D-Ala-D-Ala)-di-trans,octa-cis-undecaprenyl diphosphate + L-glutamate + ADP + phosphate + H(+) [RHEA:57928]
  beta-D-GlcNAc-(1->4)-Mur2Ac(oyl-L-Ala-gamma-D-O-P-Glu-L-Lys-D-Ala-D-Ala)-di-trans,octa-cis-undecaprenyl diphosphate + NH4(+) = beta-D-GlcNAc-(1->4)-Mur2Ac(oyl-L-Ala-D-isoglutaminyl-L-Lys-D-Ala-D-Ala)-di-trans,octa-cis-undecaprenyl diphosphate + phosphate + H(+) [RHEA:57932]
  beta-D-GlcNAc-(1->4)-Mur2Ac(oyl-L-Ala-gamma-D-Glu-L-Lys-D-Ala-D-Ala)-di-trans,octa-cis-undecaprenyl diphosphate + ATP = beta-D-GlcNAc-(1->4)-Mur2Ac(oyl-L-Ala-gamma-D-O-P-Glu-L-Lys-D-Ala-D-Ala)-di-trans,octa-cis-undecaprenyl diphosphate + ADP [RHEA:59488]
Other members. Genes: LSA_00400 (G2KTT6), murE (LSA_05950, G2KW43)
